Glutathione biosynthesis in Pseudomonas aeruginosa UCBPP-PA14

Class: Sulfur metabolism. Proteins placed by automatic annotation (unreviewed entries).

Sub-pathway: glutathione from L-cysteine and L-glutamate
Step 2 of 2: glutathione synthase (EC 6.3.2.3). Genes: gshB (PA14_05310, A0A0H2ZK52)
  gamma-L-glutamyl-L-cysteine + glycine + ATP = glutathione + ADP + phosphate + H(+) [RHEA:13557]
